Organism: Triticum dicoccoides
Source: MapMan bin assignment (PLAZA 5.0)

Genes assigned to this bin (6):
LOC119341911, TRIDC3AG035690, TRIDC3AG033110, TRIDC1AG036940, TRIDC6AG037260, TRIDC6BG044000

MapMan bin: RNA processing > mRNA silencing > transacting siRNA pathway > regulatory protein (CLSY3/4)
Identifier: 16.9.1.2
Parent bin: RNA processing > mRNA silencing > transacting siRNA pathway
